Organism: Rattus norvegicus (translated from human by orthology)
Evidence: text mining, prediction, high-throughput screens or automatic expansion of pathway diagrams; not curated as such by hand

Text-mined or predicted regulation:
1. E2f4 regulates transcription of [this gene product] [HTRIdb, PAZAR, DoRothEA confidence D; PMID 17531812]
2. Transcription factors without a cited paper, each regulates transcription of [this gene product]: A0A8I5ZMQ8, Ets1, Foxa1, Gata3, Mitf, Tfap2c [PAZAR, DoRothEA confidence D]

Target: Klhl7
Identifier: Q5XHZ6
Protein name: Kelch-like protein 7